Organism: Methylibium petroleiphilum PM1, genome GCF_000015725.1 (Betaproteobacteria); 2 of 3 orthologous groups of one pathway present.

- SrkA, Homoserine kinase (COG2334; EC 2.7.1.39): MPE_RS05750 (WP_011828744.1, 324 aa), MPE_RS15950 (WP_011830736.1, 338 aa)
  L-homoserine + ATP = O-phospho-L-homoserine + ADP + H(+)
- ThrC, Threonine synthase (COG0498; EC 4.2.3.1): MPE_RS07780 (WP_011829141.1, 470 aa)
  O-phospho-L-homoserine + H2O = L-threonine + phosphate
Not found in this genome: ThrB (COG0083)

Pathway or system: Threonine biosynthesis.
